Melibiose degradation in Linum usitatissimum

Organism: Linum usitatissimum. PlantSEED functional roles with their genes and reactions; genes were assigned by protein similarity to curated Arabidopsis enzymes.

Alpha-galactosidase (EC 3.2.1.22)
  genes: Lus10036176, Lus10038305, Lus10038325, Lus10018260, Lus10018258, Lus10040650, Lus10024401, Lus10017365, Lus10010160, Lus10029046, Lus10034218
  H2O + Melibiose <=> beta-D-Glucose + alpha-D-Galactose

Class: Carbohydrates

MetaCyc pathways covered: melibiose degradation